Pathway: RNA degradation - Rhodocytophaga rosea
KEGG pathway rhoz03018
Organism: Rhodocytophaga rosea (Prokaryotes > Bacteria > Bacteroidota > Rhodocytophaga)
Genes are placed on KEGG's reference pathway by orthology. The organism may not use every step.
Class: Genetic Information Processing > Folding, sorting and degradation

The correct processing, quality control and turnover of cellular RNA molecules are critical to many aspects in the expression of genetic information. In eukaryotes, two major pathways of mRNA decay exist and both pathways are initiated by poly(A) shortening of the mRNA. In the 5' to 3' pathway, this is followed by decapping which then permits the 5' to 3' exonucleolytic degradation of transcripts. In the 3' to 5' pathway, the exosome, a large multisubunit complex, plays a key role. The exosome exists in archaeal cells, too. In bacteria, endoribonuclease E, a key enzyme involved in RNA decay and processing, organizes a protein complex called degradosome. RNase E or R interacts with the phosphate-dependent exoribonuclease polynucleotide phosphorylase, DEAD-box helicases, and additional factors in the RNA-degrading complex.

## Genes
eno (GXP67_21880): phosphopyruvate hydratase [K01689; EC 4.2.1.11]
pnp (GXP67_03635): polyribonucleotide nucleotidyltransferase [K00962; EC 2.7.7.8]
GXP67_12930: DEAD/DEAH box helicase [K11927; EC 5.6.2.7]
GXP67_35000: DEAD/DEAH box helicase [K11927; EC 5.6.2.7]
rnr (GXP67_11270): ribonuclease R [K12573; EC 3.1.13.1]
GXP67_17210: DEAD/DEAH box helicase [K05592; EC 5.6.2.7]
GXP67_05625: RecQ family ATP-dependent DNA helicase [K03654; EC 5.6.2.4]
recQ (GXP67_23445): DNA helicase RecQ [K03654; EC 5.6.2.4]
GXP67_25065: RecQ family ATP-dependent DNA helicase [K03654; EC 5.6.2.4]
recQ (GXP67_29695): DNA helicase RecQ [K03654; EC 5.6.2.4]
GXP67_19270: transcription termination factor Rho [K03628]
rny (GXP67_08300): ribonuclease Y [K18682; EC 3.1.-.-]
pfkA (GXP67_28310): 6-phosphofructokinase [K00850; EC 2.7.1.11]
dnaK (GXP67_15630): molecular chaperone DnaK [K04043]
groL (GXP67_34520): chaperonin GroEL [K04077; EC 5.6.1.7]
ppk1 (GXP67_19420): polyphosphate kinase 1 [K00937; EC 2.7.4.1]
ppk1 (GXP67_20495): polyphosphate kinase 1 [K00937; EC 2.7.4.1]
ppk1 (GXP67_32465): polyphosphate kinase 1 [K00937; EC 2.7.4.1]
GXP67_19295: HD domain-containing protein [K00970; EC 2.7.7.19]
